Nucleotide excision repair - Vulpes vulpes (red fox)
KEGG pathway vvp03420
Organism: Vulpes vulpes (red fox) (Eukaryotes > Animals > Mammals > Carnivora)
Genes are placed on KEGG's reference pathway by orthology. The organism may not use every step.
Class: Genetic Information Processing > Replication and repair

[Genes]
  CDK7 (112935878): cyclin-dependent kinase 7 isoform X3 [K02202; EC 2.7.11.22, 2.7.11.23]
  POLE (112911600): DNA polymerase epsilon catalytic subunit A [K02324; EC 2.7.7.7]
  POLE2 (112921459): DNA polymerase epsilon subunit 2 [K02325; EC 2.7.7.7]
  POLE3 (112923084): DNA polymerase epsilon subunit 3 [K02326; EC 2.7.7.7]
  POLD1 (112931281): DNA polymerase delta catalytic subunit [K02327; EC 2.7.7.7]
  POLD2 (112911682): DNA polymerase delta subunit 2 [K02328]
  POLR2A (112924841): DNA-directed RNA polymerase II subunit RPB1 [K03006; EC 2.7.7.6]
  POLR2L (112923954): DNA-directed RNA polymerases I, II, and III subunit RPABC5 [K03007]
  POLR2J (112935797): DNA-directed RNA polymerase II subunit RPB11-a [K03008]
  POLR2K (112916960): DNA-directed RNA polymerases I, II, and III subunit RPABC4 [K03009]
  POLR2B (112923701): DNA-directed RNA polymerase II subunit RPB2 isoform X1 [K03010; EC 2.7.7.6]
  112912793: DNA-directed RNA polymerase II subunit RPB3-like [K03011]
  POLR2C (112929650): DNA-directed RNA polymerase II subunit RPB3 [K03011]
  POLR2D (112932713): DNA-directed RNA polymerase II subunit RPB4 [K03012]
  POLR2E (112935475): DNA-directed RNA polymerases I, II, and III subunit RPABC1 [K03013]
  POLR2F (112929126): DNA-directed RNA polymerases I, II, and III subunit RPABC2 [K03014]
  POLR2G (112924357): DNA-directed RNA polymerase II subunit RPB7 isoform X1 [K03015]
  POLR2H (112926268): DNA-directed RNA polymerases I, II, and III subunit RPABC3 [K03016]
  POLR2I (112928543): DNA-directed RNA polymerase II subunit RPB9 [K03017]
  GTF2H1 (112911569): general transcription factor IIH subunit 1 [K03141]
  112906917: general transcription factor IIH subunit 2 [K03142]
  GTF2H3 (112933823): general transcription factor IIH subunit 3 isoform X1 [K03143]
  GTF2H4 (112913577): general transcription factor IIH subunit 4 [K03144]
  POLD3 (112928649): DNA polymerase delta subunit 3 isoform X1 [K03504]
  POLD4 (112924189): DNA polymerase delta subunit 4 [K03505]
  POLE4 (112916699): DNA polymerase epsilon subunit 4 [K03506; EC 2.7.7.7]
  RBX1 (112934005): E3 ubiquitin-protein ligase RBX1 isoform X1 [K03868; EC 2.3.2.32]
  PCNA (112930067): proliferating cell nuclear antigen [K04802]
  CCNH (112915512): LOW QUALITY PROTEIN: cyclin-H [K06634]
  RPA1 (112933167): replication protein A 70 kDa DNA-binding subunit [K07466]
  DDB2 (112924073): DNA damage-binding protein 2 isoform X1 [K10140]
  ERCC8 (112935354): DNA excision repair protein ERCC-8 isoform X1 [K10570]
  CUL4A (112927492): cullin-4A [K10609]
  CUL4B (112934425): cullin-4B isoform X1 [K10609]
  DDB1 (112911054): DNA damage-binding protein 1 [K10610]
  RPA2 (112931729): replication protein A 32 kDa subunit isoform X1 [K10739]
  RPA3 (112923925): replication protein A 14 kDa subunit [K10740]
  RPA4 (112910227): LOW QUALITY PROTEIN: replication protein A 30 kDa subunit [K10741]
  LIG1 (112931262): DNA ligase 1 isoform X1 [K10747; EC 6.5.1.1, 6.5.1.6, 6.5.1.7]
  RFC1 (112919329): replication factor C subunit 1 isoform X1 [K10754]
  RFC4 (112926297): replication factor C subunit 4 [K10755]
  RFC2 (112935749): replication factor C subunit 2 isoform X1 [K10755]
  RFC3 (112918670): replication factor C subunit 3 isoform X1 [K10756]
  112926201: LOW QUALITY PROTEIN: replication factor C subunit 5-like [K10756]
  RFC5 (112932911): replication factor C subunit 5 [K10756]
  XPC (112914451): DNA repair protein complementing XP-C cells isoform X1 [K10838]
  RAD23A (112908091): UV excision repair protein RAD23 homolog A isoform X1 [K10839]
  RAD23B (112922975): UV excision repair protein RAD23 homolog B [K10839]
  CETN2 (112912370): centrin-2 [K10840]
  ERCC6 (112913160): DNA excision repair protein ERCC-6 isoform X1 [K10841]
  MNAT1 (112921362): CDK-activating kinase assembly factor MAT1 [K10842]
  ERCC3 (112932697): general transcription and DNA repair factor IIH helicase subunit XPB [K10843; EC 5.6.2.4]
  ERCC2 (112931257): general transcription and DNA repair factor IIH helicase subunit XPD isoform X1 [K10844; EC 5.6.2.3]
  GTF2H5 (112935134): general transcription factor IIH subunit 5 [K10845]
  ERCC5 (112927479): DNA repair protein complementing XP-G cells isoform X1 [K10846]
  XPA (112930889): DNA repair protein complementing XP-A cells isoform X1 [K10847]
  ERCC4 (112923338): DNA repair endonuclease XPF isoform X1 [K10848; EC 3.1.-.-]
  ERCC1 (112931206): DNA excision repair protein ERCC-1 isoform X1 [K10849]
  POLR2M (112920425): DNA-directed RNA polymerase II subunit GRINL1A [K21987]
  UVSSA (112920094): UV-stimulated scaffold protein A isoform X1 [K23720]
